Organism: Ornithinimicrobium ciconiae. Proteins placed by automatic annotation (unreviewed entries).

Sub-pathway: 2-amino-4-hydroxy-6-hydroxymethyl-7,8-dihydropteridine diphosphate from 7,8-dihydroneopterin triphosphate
Step 4 of 4: 2-amino-4-hydroxy-6-hydroxymethyldihydropteridine diphosphokinase (EC 2.7.6.3); dihydroneopterin aldolase (EC 4.1.2.25). Genes: folK (FNH13_17420, A0A516GEC3)
  6-hydroxymethyl-7,8-dihydropterin + ATP = (7,8-dihydropterin-6-yl)methyl diphosphate + AMP + H(+) [RHEA:11412]
  7,8-dihydroneopterin = 6-hydroxymethyl-7,8-dihydropterin + glycolaldehyde [RHEA:10540]

Not placed at a step:
Other members. Genes: FNH13_13980 (A0A516GCR0)

Pathway: tetrahydrofolate biosynthesis (cofactor biosynthesis) in Ornithinimicrobium ciconiae.
